Alkane degradation in Pseudomonas bharatica CSV86

Class: Hydrocarbon metabolism. Proteins placed by automatic annotation (unreviewed entries).

Other members. Genes: CSV86_025255 (L1M7D2)
